A KEGG organism pathway
Organism: Syngnathoides biaculeatus (alligator pipefish) (Eukaryotes > Animals > Fishes > other Teleostei)
Derived from the reference map by orthology, which does not show that the pathway is active here.

Genes
  133497240: dipeptidyl peptidase 4-like isoform X1 [K01278; EC 3.4.14.5]
  fap (133512145): dipeptidyl peptidase 4 [K01278; EC 3.4.14.5]
  133492507: melanoma receptor tyrosine-protein kinase-like isoform X1 [K04361; EC 2.7.10.1]
  egfra (133510794): epidermal growth factor receptor [K04361; EC 2.7.10.1]
  cldn23.1 (133490870): claudin 23a [K06087]
  133491495: claudin-3-like [K06087]
  133491778: claudin-15-like isoform X1 [K06087]
  133491976: claudin-9-like [K06087]
  133492197: claudin-7-B-like [K06087]
  133492258: claudin-2-like [K06087]
  133492286: claudin-4-like [K06087]
  133492288: claudin-4-like [K06087]
  133492289: claudin-like protein ZF-A89 [K06087]
  cldn7a (133494468): claudin-7-A isoform X1 [K06087]
  133494584: claudin-34-like [K06087]
  cldn15a (133494784): claudin-15a [K06087]
  133497020: claudin-20-like [K06087]
  cldn35 (133497547): claudin-4 [K06087]
  cldn5a (133499448): claudin 5a [K06087]
  cldn26 (133499725): putative claudin-24 [K06087]
  cldn12 (133500455): claudin-12 isoform X1 [K06087]
  cldn34a (133503105): claudin-34 [K06087]
  133503170: putative claudin-24 [K06087]
  133504150: claudin-1-like [K06087]
  133504322: claudin-4-like [K06087]
  133504323: claudin-6-like [K06087]
  133504324: claudin-4-like [K06087]
  133504326: claudin-4-like [K06087]
  133504327: claudin-3-like isoform X1 [K06087]
  cldn8.1 (133504387): claudin-8 [K06087]
  133504388: claudin-3-like [K06087]
  133504512: claudin-3-like [K06087]
  cldn8.2 (133504601): claudin-8 [K06087]
  133504676: claudin-4 [K06087]
  133505319: claudin-7-like isoform X1 [K06087]
  cldn19 (133507932): claudin-19 [K06087]
  133509951: putative claudin-24 [K06087]
  cldn1 (133510800): claudin-1 [K06087]
  cldn15la (133511502): LOW QUALITY PROTEIN: claudin 15-like a [K06087]
  cldn10l2 (133512129): claudin 10-like 2 [K06087]
  133512130: claudin-10-like [K06087]
  133512191: claudin-14-like [K06087]
  133512350: claudin-10-like [K06087]
  133513246: claudin-20 [K06087]
  133513548: uncharacterized protein LOC133513548 isoform X1 [K06087]
  cldn10e (133513580): claudin-10 [K06087]
  cldn10d (133513585): claudin-10 [K06087]
  cldn23l (133513646): claudin-23 [K06087]
  cldn11a (133513841): claudin-11a [K06087]
  cldnk (133514079): claudin k [K06087]
  cldni (133514434): claudin i [K06087]
  oclna (133491239): occludin [K06088]
  oclnb (133499908): occludin b isoform X1 [K06088]
  si:ch73-61d6.3 (133503660): occludin [K06088]
  hspg2 (133512532): basement membrane-specific heparan sulfate proteoglycan core protein isoform X1 [K06255]
  133493585: CD9 antigen-like isoform X1 [K06460]
  cd9a (133502771): CD9 molecule a isoform X1 [K06460]
  zgc:65811 (133513967): CD9 antigen isoform X1 [K06460]
  cd63 (133514341): CD63 antigen [K06497]
  133497659: CD81 antigen-like [K06508]
  133502460: CD81 antigen-like [K06508]
  lamp1a (133498351): lysosome-associated membrane glycoprotein 1a [K06528]
  lamp2 (133508759): lysosome-associated membrane glycoprotein 2 isoform X1 [K06528]
  lamp1b (133512283): lysosome-associated membrane glycoprotein 1b [K06528]
  epcam (133510192): epithelial cell adhesion molecule [K06737]
  tsg101a (133501871): tumor susceptibility 101a isoform X1 [K12183]
  chmp4ba (133507927): charged multivesicular body protein 4b [K12194]
  vps4a (133502048): vacuolar protein sorting-associated protein 4A isoform X1 [K12196]
  133503882: vacuolar protein sorting-associated protein 4B-like isoform X1 [K12196]
  vps4b (133510537): vacuolar protein sorting-associated protein 4B isoform X1 [K12196]
  chmp1b (133491410): charged multivesicular body protein 1b [K12197]
  chmp1a (133501814): charged multivesicular body protein 1a isoform X1 [K12197]
  pdcd6ip (133502051): programmed cell death 6-interacting protein isoform X1 [K12200]
  ldlrb (133506224): low-density lipoprotein receptor [K12473]
  ldlra (133514832): low density lipoprotein receptor a [K12473]
  scarb1 (133490822): scavenger receptor class B member 1 isoform X1 [K13885]
  slc10a1 (133496314): hepatic sodium/bile acid cotransporter [K14341]
  133513270: hepatic sodium/bile acid cotransporter-like [K14341]
  chmp7 (133499616): charged multivesicular body protein 7 [K15053]
  ist1 (133498539): vacuolar protein sorting-associated protein IST1 [K19476]
  tgoln2 (133499127): trans-Golgi network integral membrane protein 2 [K27870]

The pathway described above: Virion - Hepatitis viruses - Syngnathoides biaculeatus (alligator pipefish)
KEGG pathway sbia03272
Class: Genetic Information Processing > Information processing in viruses
